A KEGG organism pathway
Organism: Carassius gibelio (silver crucian carp) (Eukaryotes > Animals > Fishes > Cypriniformes) (part 4 of 4)
Genes are placed on KEGG's reference pathway by orthology. The organism may not use every step.

[Genes]
- 128016007: U1 small nuclear ribonucleoprotein C [K11095]
- 128016049: small nuclear ribonucleoprotein B and B' [K11086]
- 128016333: U6 snRNA-associated Sm-like protein LSm6 [K12625]
- dhx15 (128016454): pre-mRNA-splicing factor ATP-dependent RNA helicase DHX15/PRP43 [K12820; EC 5.6.2.6]
- 128016488: pre-mRNA-splicing factor ATP-dependent RNA helicase DHX38/PRP16 [K12815; EC 5.6.2.6]
- 128016754: poly(U)-binding-splicing factor PUF60 [K12838]
- 128017134: apoptotic chromatin condensation inducer in the nucleus [K12875]
- 128017256: small nuclear ribonucleoprotein F [K11098]
- 128017395: U2 small nuclear ribonucleoprotein A' [K11092]
- 128017414: splicing factor 3B subunit 2 [K12829]
- 128017797: heterogeneous nuclear ribonucleoprotein C1/C2 [K12884]
- 128017943: U1 spliceosomal RNA [K14276]
- 128017944: U1 spliceosomal RNA [K14276]
- 128017945: U1 spliceosomal RNA [K14276]
- 128017946: U2 spliceosomal RNA [K14277]
- 128017947: U2 spliceosomal RNA [K14277]
- 128017949: U2 spliceosomal RNA [K14277]
- hnrnpk (128018221): heterogeneous nuclear ribonucleoprotein K [K12886]
- snrnp200 (128018519): pre-mRNA-splicing helicase BRR2 [K12854; EC 5.6.2.6]
- 128018526: small nuclear ribonucleoprotein D3 [K11088]
- 128018651: heat shock 70 kDa protein 1-like [K03283]
- 128018741: protein mago nashi [K12877]
- 128018923: pre-mRNA-splicing factor SPF27 [K12861]
- 128019208: U6 spliceosomal RNA [K14280]
- 128019209: U6 spliceosomal RNA [K14280]
- 128019210: U6 spliceosomal RNA [K14280]
- 128019467: splicing factor U2AF 35 kDa subunit [K12836]
- 128019651: transformer-2 protein homolog beta-like isoform X1 [K12897]
- 128019919: splicing factor 3B subunit 1-like isoform X1 [K12828]
- prpf40a (128020202): pre-mRNA-processing factor 40 [K12821]
- 128020755: U2 small nuclear ribonucleoprotein B'' [K11094]
- 128020880: serine/arginine-rich splicing factor 9 [K21123]
- 128021116: heat shock cognate 71 kDa protein-like [K03283]
- 128021259: U1 spliceosomal RNA [K14276]
- 128021262: U1 spliceosomal RNA [K14276]
- 128021267: U1 spliceosomal RNA [K14276]
- 128021269: U6 spliceosomal RNA [K14280]
- 128021953: ATP-dependent RNA helicase [K13025; EC 5.6.2.7]
- 128022105: small nuclear ribonucleoprotein E [K11097]
- 128022537: U6 snRNA-associated Sm-like protein LSm4 [K12623]
- 128022671: serine/arginine-rich splicing factor 4/5/6 [K12893]
- 128022672: heterogeneous nuclear ribonucleoprotein A1/A3 [K12741]
- isy1 (128022681): pre-mRNA-splicing factor ISY1 [K12870]
- 128022754: splicing factor 3B subunit 3 [K12830]
- 128024754: THO complex subunit 1 [K12878]
- lsm5 (128024908): U6 snRNA-associated Sm-like protein LSm5 [K12624]
- snu13b (128024967): U4/U6 small nuclear ribonucleoprotein SNU13 [K12845]
- 128025183: PHD finger-like domain-containing protein 5A [K12834]
- 128025184: PHD finger-like domain-containing protein 5A [K12834]
- 128025386: serine/arginine-rich splicing factor 2/8 [K12891]
- 128025787: U6 spliceosomal RNA [K14280]
- syf2 (128025915): pre-mRNA-splicing factor SYF2 [K12868]
- 128026024: serine/arginine-rich splicing factor 4/5/6 [K12893]
- 128026242: splicing factor 3B subunit 5 [K12832]
- 128026858: THO complex subunit 2 [K12879]
- 128026928: pre-mRNA-processing factor 19-like [K10599; EC 2.3.2.27]
- 128027249: heterogeneous nuclear ribonucleoprotein G [K12885]
- 128027529: pre-mRNA-processing factor SLU7 [K12819]
- 128027621: transcription elongation regulator 1 [K12824]
- 128027625: nuclear cap-binding protein subunit 1 [K12882]
- 128027767: pre-mRNA-splicing factor RBM22/SLT11 [K12872]
- 128027809: U4 spliceosomal RNA [K14278]
- 128027810: U4 spliceosomal RNA [K14278]
- 128027811: U4 spliceosomal RNA [K14278]
- 128027812: U4 spliceosomal RNA [K14278]
- 128027813: U4 spliceosomal RNA [K14278]
- 128027814: U4 spliceosomal RNA [K14278]
- 128027815: U4 spliceosomal RNA [K14278]
- 128027816: U4 spliceosomal RNA [K14278]
- 128027817: U4 spliceosomal RNA [K14278]
- 128027818: U4 spliceosomal RNA [K14278]
- 128027819: U4 spliceosomal RNA [K14278]
- 128027821: U4 spliceosomal RNA [K14278]
- 128027822: U4 spliceosomal RNA [K14278]
- 128027823: U4 spliceosomal RNA [K14278]
- 128027824: U4 spliceosomal RNA [K14278]
- 128027825: U4 spliceosomal RNA [K14278]
- 128027826: U4 spliceosomal RNA [K14278]
- 128027827: U4 spliceosomal RNA [K14278]
- 128027828: U4 spliceosomal RNA [K14278]
- 128027829: U4 spliceosomal RNA [K14278]
- 128027830: U4 spliceosomal RNA [K14278]
- 128027831: U4 spliceosomal RNA [K14278]
- 128027832: U4 spliceosomal RNA [K14278]
- 128027833: U4 spliceosomal RNA [K14278]
- 128027834: U4 spliceosomal RNA [K14278]
- 128027835: U4 spliceosomal RNA [K14278]
- 128027837: U4 spliceosomal RNA [K14278]
- 128027838: U4 spliceosomal RNA [K14278]
- 128027839: U4 spliceosomal RNA [K14278]
- 128027840: U4 spliceosomal RNA [K14278]
- 128027841: U4 spliceosomal RNA [K14278]
- 128027842: U4 spliceosomal RNA [K14278]
- 128027843: U4 spliceosomal RNA [K14278]
- 128027844: U4 spliceosomal RNA [K14278]
- 128027845: U4 spliceosomal RNA [K14278]
- 128027846: U4 spliceosomal RNA [K14278]
- 128027847: U4 spliceosomal RNA [K14278]
- 128027848: U4 spliceosomal RNA [K14278]
- 128027849: U4 spliceosomal RNA [K14278]
- 128027850: U4 spliceosomal RNA [K14278]
- 128027851: U4 spliceosomal RNA [K14278]
- 128027853: U4 spliceosomal RNA [K14278]
- 128027854: U4 spliceosomal RNA [K14278]
- 128027855: U4 spliceosomal RNA [K14278]
- 128027856: U4 spliceosomal RNA [K14278]
- 128027857: U4 spliceosomal RNA [K14278]
- 128027858: U4 spliceosomal RNA [K14278]
- 128027859: U4 spliceosomal RNA [K14278]
- 128027860: U4 spliceosomal RNA [K14278]
- 128027861: U4 spliceosomal RNA [K14278]
- 128027862: U4 spliceosomal RNA [K14278]
- 128027863: U4 spliceosomal RNA [K14278]
- 128027864: U4 spliceosomal RNA [K14278]
- 128027865: U4 spliceosomal RNA [K14278]
- 128027866: U4 spliceosomal RNA [K14278]
- 128027867: U4 spliceosomal RNA [K14278]
- 128027868: U4 spliceosomal RNA [K14278]
- 128027869: U4 spliceosomal RNA [K14278]
- 128027870: U4 spliceosomal RNA [K14278]
- 128027871: U4 spliceosomal RNA [K14278]
- 128027872: U4 spliceosomal RNA [K14278]
- 128027873: U4 spliceosomal RNA [K14278]
- 128027874: U4 spliceosomal RNA [K14278]
- 128027875: U4 spliceosomal RNA [K14278]
- 128027876: U4 spliceosomal RNA [K14278]
- 128027877: U4 spliceosomal RNA [K14278]
- 128027879: U4 spliceosomal RNA [K14278]
- 128027880: U4 spliceosomal RNA [K14278]
- 128027881: U4 spliceosomal RNA [K14278]
- 128027882: U4 spliceosomal RNA [K14278]
- 128027883: U4 spliceosomal RNA [K14278]
- 128027884: U4 spliceosomal RNA [K14278]
- 128027885: U4 spliceosomal RNA [K14278]
- 128027886: U4 spliceosomal RNA [K14278]
- 128027887: U4 spliceosomal RNA [K14278]
- 128027888: U4 spliceosomal RNA [K14278]
- 128027889: U4 spliceosomal RNA [K14278]
- 128027890: U4 spliceosomal RNA [K14278]
- 128027891: U4 spliceosomal RNA [K14278]
- 128027892: U4 spliceosomal RNA [K14278]
- 128027893: U4 spliceosomal RNA [K14278]
- 128027894: U4 spliceosomal RNA [K14278]
- 128027895: U4 spliceosomal RNA [K14278]
- 128027896: U4 spliceosomal RNA [K14278]
- 128027897: U4 spliceosomal RNA [K14278]
- 128027898: U4 spliceosomal RNA [K14278]
- 128027899: U4 spliceosomal RNA [K14278]
- 128027900: U4 spliceosomal RNA [K14278]
- 128027901: U4 spliceosomal RNA [K14278]
- 128027902: U4 spliceosomal RNA [K14278]
- 128027903: U4 spliceosomal RNA [K14278]
- 128027905: U4 spliceosomal RNA [K14278]
- 128027906: U4 spliceosomal RNA [K14278]
- 128027907: U4 spliceosomal RNA [K14278]
- 128027908: U4 spliceosomal RNA [K14278]
- 128027909: U4 spliceosomal RNA [K14278]
- 128027911: U4 spliceosomal RNA [K14278]
- 128027912: U4 spliceosomal RNA [K14278]
- 128027913: U4 spliceosomal RNA [K14278]
- 128027914: U4 spliceosomal RNA [K14278]
- 128027915: U4 spliceosomal RNA [K14278]
- 128027916: U4 spliceosomal RNA [K14278]
- 128027917: U4 spliceosomal RNA [K14278]
- 128027918: U4 spliceosomal RNA [K14278]
- 128027919: U4 spliceosomal RNA [K14278]
- 128027920: U4 spliceosomal RNA [K14278]
- 128027921: U4 spliceosomal RNA [K14278]
- 128027922: U4 spliceosomal RNA [K14278]
- 128027923: U4 spliceosomal RNA [K14278]
- 128027924: U4 spliceosomal RNA [K14278]
- 128027925: U4 spliceosomal RNA [K14278]
- 128027926: U4 spliceosomal RNA [K14278]
- 128027927: U4 spliceosomal RNA [K14278]
- 128027928: U4 spliceosomal RNA [K14278]
- 128027929: U4 spliceosomal RNA [K14278]
- 128027930: U4 spliceosomal RNA [K14278]
- 128027932: U4 spliceosomal RNA [K14278]
- 128027933: U4 spliceosomal RNA [K14278]
- 128027934: U4 spliceosomal RNA [K14278]
- 128027935: U4 spliceosomal RNA [K14278]
- 128027936: U4 spliceosomal RNA [K14278]
- 128027937: U4 spliceosomal RNA [K14278]
- 128027938: U4 spliceosomal RNA [K14278]
- 128027939: U4 spliceosomal RNA [K14278]
- 128027940: U4 spliceosomal RNA [K14278]
- 128027941: U4 spliceosomal RNA [K14278]
- 128027942: U4 spliceosomal RNA [K14278]
- 128027943: U4 spliceosomal RNA [K14278]
- 128027944: U4 spliceosomal RNA [K14278]
- 128027945: U4 spliceosomal RNA [K14278]
- 128027946: U4 spliceosomal RNA [K14278]
- 128027948: U4 spliceosomal RNA [K14278]
- 128027949: U4 spliceosomal RNA [K14278]
- 128027950: U4 spliceosomal RNA [K14278]
- 128027951: U4 spliceosomal RNA [K14278]
- 128027952: U4 spliceosomal RNA [K14278]
- 128027953: U4 spliceosomal RNA [K14278]
- 128027954: U4 spliceosomal RNA [K14278]
- 128027955: U4 spliceosomal RNA [K14278]
- 128027956: U4 spliceosomal RNA [K14278]
- 128027957: U4 spliceosomal RNA [K14278]
- 128027958: U4 spliceosomal RNA [K14278]
- 128027959: U4 spliceosomal RNA [K14278]
- 128027960: U4 spliceosomal RNA [K14278]
- 128027961: U4 spliceosomal RNA [K14278]
- 128027962: U4 spliceosomal RNA [K14278]
- 128027963: U4 spliceosomal RNA [K14278]
- 128027964: U4 spliceosomal RNA [K14278]
- 128027965: U4 spliceosomal RNA [K14278]
- 128027966: U4 spliceosomal RNA [K14278]
- 128027967: U4 spliceosomal RNA [K14278]
- 128027968: U4 spliceosomal RNA [K14278]
- 128027969: U4 spliceosomal RNA [K14278]
- 128027970: U4 spliceosomal RNA [K14278]
- 128027971: U4 spliceosomal RNA [K14278]
- 128027972: U4 spliceosomal RNA [K14278]
- 128027973: U4 spliceosomal RNA [K14278]
- 128027974: U4 spliceosomal RNA [K14278]
- 128027975: U4 spliceosomal RNA [K14278]
- 128027976: U4 spliceosomal RNA [K14278]
- 128027977: U4 spliceosomal RNA [K14278]
- 128027978: U4 spliceosomal RNA [K14278]
- 128027979: U4 spliceosomal RNA [K14278]
- 128027980: U4 spliceosomal RNA [K14278]
- 128027981: U4 spliceosomal RNA [K14278]
- 128027982: U4 spliceosomal RNA [K14278]
- 128027984: U4 spliceosomal RNA [K14278]
- 128027985: U4 spliceosomal RNA [K14278]
- 128027986: U4 spliceosomal RNA [K14278]
- 128027987: U4 spliceosomal RNA [K14278]
- 128027988: U4 spliceosomal RNA [K14278]
- 128027989: U4 spliceosomal RNA [K14278]
- 128027990: U4 spliceosomal RNA [K14278]
- 128027991: U4 spliceosomal RNA [K14278]
- 128027992: U4 spliceosomal RNA [K14278]
- 128027993: U4 spliceosomal RNA [K14278]
- 128027994: U4 spliceosomal RNA [K14278]
- 128027995: U4 spliceosomal RNA [K14278]
- 128027996: U4 spliceosomal RNA [K14278]
- 128027997: U4 spliceosomal RNA [K14278]
- 128027998: U4 spliceosomal RNA [K14278]
- 128028000: U4 spliceosomal RNA [K14278]
- 128028001: U4 spliceosomal RNA [K14278]
- 128028002: U4 spliceosomal RNA [K14278]
- 128028003: U4 spliceosomal RNA [K14278]
- 128028004: U4 spliceosomal RNA [K14278]
- 128028005: U4 spliceosomal RNA [K14278]
- 128028006: U4 spliceosomal RNA [K14278]
- 128028007: U4 spliceosomal RNA [K14278]
- 128028008: U4 spliceosomal RNA [K14278]
- 128028009: U4 spliceosomal RNA [K14278]
- 128028010: U4 spliceosomal RNA [K14278]
- 128028011: U4 spliceosomal RNA [K14278]
- 128028012: U4 spliceosomal RNA [K14278]
- 128028013: U4 spliceosomal RNA [K14278]
- 128028014: U4 spliceosomal RNA [K14278]
- 128028016: U4 spliceosomal RNA [K14278]
- 128028017: U4 spliceosomal RNA [K14278]
- 128028018: U4 spliceosomal RNA [K14278]
- 128028019: U4 spliceosomal RNA [K14278]
- 128028020: U4 spliceosomal RNA [K14278]
- 128028021: U4 spliceosomal RNA [K14278]
- 128028022: U4 spliceosomal RNA [K14278]
- 128028023: U4 spliceosomal RNA [K14278]
- 128028024: U4 spliceosomal RNA [K14278]
- 128028025: U4 spliceosomal RNA [K14278]
- 128028026: U4 spliceosomal RNA [K14278]
- 128028027: U4 spliceosomal RNA [K14278]
- 128028028: U4 spliceosomal RNA [K14278]
- 128028029: U4 spliceosomal RNA [K14278]
- 128028030: U4 spliceosomal RNA [K14278]
- 128028032: U4 spliceosomal RNA [K14278]
- 128028033: U4 spliceosomal RNA [K14278]
- 128028034: U4 spliceosomal RNA [K14278]
- 128028035: U4 spliceosomal RNA [K14278]
- 128028036: U4 spliceosomal RNA [K14278]
- 128028037: U4 spliceosomal RNA [K14278]
- 128028038: U4 spliceosomal RNA [K14278]
- 128028039: U4 spliceosomal RNA [K14278]
- 128028040: U4 spliceosomal RNA [K14278]
- 128028041: U4 spliceosomal RNA [K14278]
- 128028042: U4 spliceosomal RNA [K14278]
- 128028043: U4 spliceosomal RNA [K14278]
- 128028044: U4 spliceosomal RNA [K14278]
- 128028045: U4 spliceosomal RNA [K14278]
- 128028046: U4 spliceosomal RNA [K14278]
- 128028048: U4 spliceosomal RNA [K14278]
- 128028049: U4 spliceosomal RNA [K14278]
- 128028050: U4 spliceosomal RNA [K14278]
- 128028051: U4 spliceosomal RNA [K14278]
- 128028052: U4 spliceosomal RNA [K14278]
- 128028053: U4 spliceosomal RNA [K14278]
- 128028054: U4 spliceosomal RNA [K14278]
- 128028055: U4 spliceosomal RNA [K14278]
- 128028056: U4 spliceosomal RNA [K14278]
- 128028057: U4 spliceosomal RNA [K14278]
- 128028058: U4 spliceosomal RNA [K14278]
- 128028059: U4 spliceosomal RNA [K14278]
- 128028060: U4 spliceosomal RNA [K14278]
- 128028061: U4 spliceosomal RNA [K14278]
- 128028062: U4 spliceosomal RNA [K14278]
- 128028063: U4 spliceosomal RNA [K14278]
- 128028064: U4 spliceosomal RNA [K14278]
- 128028065: U4 spliceosomal RNA [K14278]
- 128028066: U4 spliceosomal RNA [K14278]
- 128028067: U4 spliceosomal RNA [K14278]
- 128028069: U4 spliceosomal RNA [K14278]
- 128028070: U4 spliceosomal RNA [K14278]
- 128028071: U4 spliceosomal RNA [K14278]
- 128028072: U4 spliceosomal RNA [K14278]
- 128028073: U4 spliceosomal RNA [K14278]
- 128028074: U4 spliceosomal RNA [K14278]
- 128028075: U4 spliceosomal RNA [K14278]
- 128028076: U4 spliceosomal RNA [K14278]
- 128028077: U4 spliceosomal RNA [K14278]
- 128028078: U4 spliceosomal RNA [K14278]
- 128028079: U4 spliceosomal RNA [K14278]
- 128028080: U4 spliceosomal RNA [K14278]
- 128028081: U4 spliceosomal RNA [K14278]
- 128028082: U4 spliceosomal RNA [K14278]
- 128028083: U4 spliceosomal RNA [K14278]
- 128028085: U4 spliceosomal RNA [K14278]
- 128028086: U4 spliceosomal RNA [K14278]
- 128028087: U4 spliceosomal RNA [K14278]
- 128028088: U4 spliceosomal RNA [K14278]
- 128028089: U4 spliceosomal RNA [K14278]
- 128028090: U4 spliceosomal RNA [K14278]
- 128028091: U4 spliceosomal RNA [K14278]
- 128028092: U4 spliceosomal RNA [K14278]
- 128028093: U4 spliceosomal RNA [K14278]
- 128028094: U4 spliceosomal RNA [K14278]
- 128028095: U4 spliceosomal RNA [K14278]
- 128028096: U4 spliceosomal RNA [K14278]
- 128028097: U4 spliceosomal RNA [K14278]
- 128028098: U4 spliceosomal RNA [K14278]
- 128028099: U4 spliceosomal RNA [K14278]
- 128028100: U4 spliceosomal RNA [K14278]
- 128028101: U4 spliceosomal RNA [K14278]
- 128028102: U4 spliceosomal RNA [K14278]
- 128028103: U4 spliceosomal RNA [K14278]
- 128028104: U4 spliceosomal RNA [K14278]
- 128028105: U4 spliceosomal RNA [K14278]
- 128028106: U4 spliceosomal RNA [K14278]
- 128028107: U4 spliceosomal RNA [K14278]
- 128028108: U4 spliceosomal RNA [K14278]
- 128028109: U4 spliceosomal RNA [K14278]
- 128028110: U4 spliceosomal RNA [K14278]
- 128028111: U4 spliceosomal RNA [K14278]
- 128028112: U4 spliceosomal RNA [K14278]
- 128028113: U4 spliceosomal RNA [K14278]
- 128028114: U4 spliceosomal RNA [K14278]
- 128028115: U4 spliceosomal RNA [K14278]
- 128028116: U4 spliceosomal RNA [K14278]
- 128028117: U4 spliceosomal RNA [K14278]
- 128028118: U4 spliceosomal RNA [K14278]
- 128028119: U4 spliceosomal RNA [K14278]
- 128028121: U4 spliceosomal RNA [K14278]
- 128028122: U4 spliceosomal RNA [K14278]
- 128028123: U4 spliceosomal RNA [K14278]
- 128028124: U4 spliceosomal RNA [K14278]
- 128028125: U4 spliceosomal RNA [K14278]
- 128028126: U4 spliceosomal RNA [K14278]
- 128028127: U4 spliceosomal RNA [K14278]
- 128028128: U4 spliceosomal RNA [K14278]
- 128028129: U4 spliceosomal RNA [K14278]
- 128028130: U4 spliceosomal RNA [K14278]
- 128028131: U4 spliceosomal RNA [K14278]
- 128028132: U4 spliceosomal RNA [K14278]
- 128028133: U4 spliceosomal RNA [K14278]
- 128028134: U4 spliceosomal RNA [K14278]
- 128028135: U4 spliceosomal RNA [K14278]
- 128028137: U4 spliceosomal RNA [K14278]
- 128028138: U4 spliceosomal RNA [K14278]
- 128028139: U4 spliceosomal RNA [K14278]
- 128028140: U4 spliceosomal RNA [K14278]
- 128028141: U4 spliceosomal RNA [K14278]
- 128028142: U4 spliceosomal RNA [K14278]
- 128028143: U4 spliceosomal RNA [K14278]
- 128028144: U4 spliceosomal RNA [K14278]
- 128028145: U4 spliceosomal RNA [K14278]
- 128028146: U4 spliceosomal RNA [K14278]
- 128028148: U4 spliceosomal RNA [K14278]
- 128028155: U4 spliceosomal RNA [K14278]
- 128028156: U4 spliceosomal RNA [K14278]
- 128028157: U4 spliceosomal RNA [K14278]
- 128028158: U4 spliceosomal RNA [K14278]
- 128028159: U4 spliceosomal RNA [K14278]
- 128028160: U4 spliceosomal RNA [K14278]
- 128028161: U4 spliceosomal RNA [K14278]
- 128028163: U4 spliceosomal RNA [K14278]
- 128028164: U4 spliceosomal RNA [K14278]
- 128028165: U4 spliceosomal RNA [K14278]
- 128028166: U4 spliceosomal RNA [K14278]
- 128028167: U4 spliceosomal RNA [K14278]
- 128028168: U4 spliceosomal RNA [K14278]
- 128028169: U4 spliceosomal RNA [K14278]
- 128028170: U4 spliceosomal RNA [K14278]
- 128028708: RNA-binding protein FUS [K13098]
- 128029162: pre-mRNA-processing factor 8 [K12856]
- 128029167: U2-associated protein SR140 [K12842]
- 128029346: serine/arginine-rich splicing factor 1 [K12890]
- 128029605: U6 spliceosomal RNA [K14280]
- 128029606: U6 spliceosomal RNA [K14280]
- 128029607: U6 spliceosomal RNA [K14280]
- 128029608: U6 spliceosomal RNA [K14280]
- 128029609: U6 spliceosomal RNA [K14280]
- 128029610: U6 spliceosomal RNA [K14280]
- 128029611: U6 spliceosomal RNA [K14280]
- 128029612: U6 spliceosomal RNA [K14280]
- 128029613: U6 spliceosomal RNA [K14280]
- 128029614: U6 spliceosomal RNA [K14280]
- 128029616: U6 spliceosomal RNA [K14280]
- 128029617: U6 spliceosomal RNA [K14280]
- 128029618: U6 spliceosomal RNA [K14280]
- 128029619: U6 spliceosomal RNA [K14280]
- 128029620: U6 spliceosomal RNA [K14280]
- 128029622: U6 spliceosomal RNA [K14280]
- 128029623: U6 spliceosomal RNA [K14280]
- 128029625: U6 spliceosomal RNA [K14280]
- 128029626: U6 spliceosomal RNA [K14280]
- 128029627: U6 spliceosomal RNA [K14280]
- 128029629: U6 spliceosomal RNA [K14280]
- 128029630: U6 spliceosomal RNA [K14280]
- 128029631: U6 spliceosomal RNA [K14280]
- 128029632: U6 spliceosomal RNA [K14280]
- 128029633: U6 spliceosomal RNA [K14280]
- 128029634: U6 spliceosomal RNA [K14280]
- 128029635: U6 spliceosomal RNA [K14280]
- 128029636: U6 spliceosomal RNA [K14280]
- 128029637: U6 spliceosomal RNA [K14280]
- 128029638: U6 spliceosomal RNA [K14280]
- 128029641: U6 spliceosomal RNA [K14280]
- 128029642: U6 spliceosomal RNA [K14280]
- 128029643: U6 spliceosomal RNA [K14280]
- 128029644: U6 spliceosomal RNA [K14280]
- 128029645: U6 spliceosomal RNA [K14280]
- 128029646: U6 spliceosomal RNA [K14280]
- 128029647: U6 spliceosomal RNA [K14280]
- 128029648: U6 spliceosomal RNA [K14280]
- 128029649: U6 spliceosomal RNA [K14280]
- 128029650: U6 spliceosomal RNA [K14280]
- 128029652: U6 spliceosomal RNA [K14280]
- 128029653: U6 spliceosomal RNA [K14280]
- 128029654: U6 spliceosomal RNA [K14280]
- 128029655: U6 spliceosomal RNA [K14280]
- 128029656: U6 spliceosomal RNA [K14280]
- 128029657: U6 spliceosomal RNA [K14280]
- 128029658: U6 spliceosomal RNA [K14280]
- 128029659: U6 spliceosomal RNA [K14280]
- 128029660: U6 spliceosomal RNA [K14280]
- 128029661: U6 spliceosomal RNA [K14280]
- 128029663: U6 spliceosomal RNA [K14280]
- 128029664: U6 spliceosomal RNA [K14280]
- 128029665: U6 spliceosomal RNA [K14280]
- 128029666: U6 spliceosomal RNA [K14280]
- 128029667: U6 spliceosomal RNA [K14280]
- 128029668: U6 spliceosomal RNA [K14280]
- 128029669: U6 spliceosomal RNA [K14280]
- 128029670: U6 spliceosomal RNA [K14280]
- 128029671: U6 spliceosomal RNA [K14280]
- 128029672: U6 spliceosomal RNA [K14280]
- 128029674: U6 spliceosomal RNA [K14280]
- 128029675: U6 spliceosomal RNA [K14280]
- 128029677: U6 spliceosomal RNA [K14280]
- 128029678: U6 spliceosomal RNA [K14280]
- 128029679: U6 spliceosomal RNA [K14280]
- 128029680: U6 spliceosomal RNA [K14280]
- 128029681: U6 spliceosomal RNA [K14280]
- 128029682: U6 spliceosomal RNA [K14280]
- 128029683: U6 spliceosomal RNA [K14280]
- 128029684: U6 spliceosomal RNA [K14280]
- 128029686: U6 spliceosomal RNA [K14280]
- 128029687: U6 spliceosomal RNA [K14280]
- 128029688: U6 spliceosomal RNA [K14280]
- 128029689: U6 spliceosomal RNA [K14280]
- 128029690: U6 spliceosomal RNA [K14280]
- 128029691: U6 spliceosomal RNA [K14280]
- 128029693: U6 spliceosomal RNA [K14280]
- 128029694: U6 spliceosomal RNA [K14280]
- 128029695: U6 spliceosomal RNA [K14280]
- 128029696: U6 spliceosomal RNA [K14280]
- 128029698: U6 spliceosomal RNA [K14280]
- 128029699: U6 spliceosomal RNA [K14280]
- 128029700: U6 spliceosomal RNA [K14280]
- 128029701: U6 spliceosomal RNA [K14280]
- 128029702: U6 spliceosomal RNA [K14280]
- 128029703: U6 spliceosomal RNA [K14280]
- 128029704: U6 spliceosomal RNA [K14280]
- 128029705: U6 spliceosomal RNA [K14280]
- 128029706: U6 spliceosomal RNA [K14280]
- 128029707: U6 spliceosomal RNA [K14280]
- 128029710: U6 spliceosomal RNA [K14280]
- 128029711: U6 spliceosomal RNA [K14280]
- 128029712: U6 spliceosomal RNA [K14280]
- 128029713: U6 spliceosomal RNA [K14280]
- 128029714: U6 spliceosomal RNA [K14280]
- 128029715: U6 spliceosomal RNA [K14280]
- 128029716: U6 spliceosomal RNA [K14280]
- 128029717: U6 spliceosomal RNA [K14280]
- 128029718: U6 spliceosomal RNA [K14280]
- 128029719: U6 spliceosomal RNA [K14280]
- 128029721: U6 spliceosomal RNA [K14280]
- 128029722: U6 spliceosomal RNA [K14280]
- 128029723: U6 spliceosomal RNA [K14280]
- 128029725: U6 spliceosomal RNA [K14280]
- 128029726: U6 spliceosomal RNA [K14280]
- 128029727: U6 spliceosomal RNA [K14280]
- 128029728: U6 spliceosomal RNA [K14280]
- 128029729: U6 spliceosomal RNA [K14280]
- 128029730: U6 spliceosomal RNA [K14280]
- 128029731: U6 spliceosomal RNA [K14280]
- 128029733: U6 spliceosomal RNA [K14280]
- 128029734: U6 spliceosomal RNA [K14280]
- 128029735: U6 spliceosomal RNA [K14280]
- 128029736: U6 spliceosomal RNA [K14280]
- 128029737: U6 spliceosomal RNA [K14280]
- 128029739: U6 spliceosomal RNA [K14280]
- 128029741: U6 spliceosomal RNA [K14280]
- 128029742: U6 spliceosomal RNA [K14280]
- 128029743: U6 spliceosomal RNA [K14280]
- 128029744: U6 spliceosomal RNA [K14280]
- 128029746: U6 spliceosomal RNA [K14280]
- 128029747: U6 spliceosomal RNA [K14280]
- 128029748: U6 spliceosomal RNA [K14280]
- 128029749: U6 spliceosomal RNA [K14280]
- 128029750: U6 spliceosomal RNA [K14280]
- 128029751: U6 spliceosomal RNA [K14280]
- 128029752: U6 spliceosomal RNA [K14280]
- 128029753: U6 spliceosomal RNA [K14280]
- 128029754: U6 spliceosomal RNA [K14280]
- 128029755: U6 spliceosomal RNA [K14280]
- 128029758: U6 spliceosomal RNA [K14280]
- 128029759: U6 spliceosomal RNA [K14280]
- 128029760: U6 spliceosomal RNA [K14280]
- 128029761: U6 spliceosomal RNA [K14280]
- 128029762: U6 spliceosomal RNA [K14280]
- 128029763: U6 spliceosomal RNA [K14280]
- 128029764: U6 spliceosomal RNA [K14280]
- 128029765: U6 spliceosomal RNA [K14280]
- 128029766: U6 spliceosomal RNA [K14280]
- 128029767: U6 spliceosomal RNA [K14280]
- 128029769: U6 spliceosomal RNA [K14280]
- 128029770: U6 spliceosomal RNA [K14280]
- 128029771: U6 spliceosomal RNA [K14280]
- 128029773: U6 spliceosomal RNA [K14280]
- 128029774: U6 spliceosomal RNA [K14280]
- 128029775: U6 spliceosomal RNA [K14280]
- 128029776: U6 spliceosomal RNA [K14280]
- 128029777: U6 spliceosomal RNA [K14280]
- 128029778: U6 spliceosomal RNA [K14280]
- 128029779: U6 spliceosomal RNA [K14280]
- 128029781: U6 spliceosomal RNA [K14280]
- 128029782: U6 spliceosomal RNA [K14280]
- 128029783: U6 spliceosomal RNA [K14280]
- 128029784: U6 spliceosomal RNA [K14280]
- 128029785: U6 spliceosomal RNA [K14280]
- 128029786: U6 spliceosomal RNA [K14280]
- 128029787: U6 spliceosomal RNA [K14280]
- 128029789: U6 spliceosomal RNA [K14280]
- 128029790: U6 spliceosomal RNA [K14280]
- 128029791: U6 spliceosomal RNA [K14280]
- 128029793: U6 spliceosomal RNA [K14280]
- 128029794: U6 spliceosomal RNA [K14280]
- 128029795: U6 spliceosomal RNA [K14280]
- 128029796: U6 spliceosomal RNA [K14280]
- 128029797: U6 spliceosomal RNA [K14280]
- 128029798: U6 spliceosomal RNA [K14280]
- 128029799: U6 spliceosomal RNA [K14280]
- 128029800: U6 spliceosomal RNA [K14280]
- 128029801: U6 spliceosomal RNA [K14280]
- 128029802: U6 spliceosomal RNA [K14280]
- 128029805: U6 spliceosomal RNA [K14280]
- 128029806: U6 spliceosomal RNA [K14280]
- 128029807: U6 spliceosomal RNA [K14280]
- 128029808: U6 spliceosomal RNA [K14280]
- 128029809: U6 spliceosomal RNA [K14280]
- 128029810: U6 spliceosomal RNA [K14280]
- 128029811: U6 spliceosomal RNA [K14280]
- 128029812: U6 spliceosomal RNA [K14280]
- 128029813: U6 spliceosomal RNA [K14280]
- 128029814: U6 spliceosomal RNA [K14280]
- 128029816: U6 spliceosomal RNA [K14280]
- 128029817: U6 spliceosomal RNA [K14280]
- 128029818: U6 spliceosomal RNA [K14280]
- 128029819: U6 spliceosomal RNA [K14280]
- 128029821: U6 spliceosomal RNA [K14280]
- 128029822: U6 spliceosomal RNA [K14280]
- 128029823: U6 spliceosomal RNA [K14280]
- 128029824: U6 spliceosomal RNA [K14280]
- 128029825: U6 spliceosomal RNA [K14280]
- 128029826: U6 spliceosomal RNA [K14280]
- 128029828: U6 spliceosomal RNA [K14280]
- 128029829: U6 spliceosomal RNA [K14280]
- 128029830: U6 spliceosomal RNA [K14280]
- 128029831: U6 spliceosomal RNA [K14280]
- 128029832: U6 spliceosomal RNA [K14280]
- 128029833: U6 spliceosomal RNA [K14280]
- 128029834: U6 spliceosomal RNA [K14280]
- 128029835: U6 spliceosomal RNA [K14280]
- 128029837: U6 spliceosomal RNA [K14280]
- 128029838: U6 spliceosomal RNA [K14280]
- 128029840: U6 spliceosomal RNA [K14280]
- 128029841: U6 spliceosomal RNA [K14280]
- 128029842: U6 spliceosomal RNA [K14280]
- 128029843: U6 spliceosomal RNA [K14280]
- 128029844: U6 spliceosomal RNA [K14280]
- 128029845: U6 spliceosomal RNA [K14280]
- 128029846: U6 spliceosomal RNA [K14280]
- 128029847: U6 spliceosomal RNA [K14280]
- 128029848: U6 spliceosomal RNA [K14280]
- 128029849: U6 spliceosomal RNA [K14280]
- 128029851: U6 spliceosomal RNA [K14280]
- 128029853: U6 spliceosomal RNA [K14280]
- 128029854: U6 spliceosomal RNA [K14280]
- 128029855: U6 spliceosomal RNA [K14280]
- 128029856: U6 spliceosomal RNA [K14280]
- 128029858: U6 spliceosomal RNA [K14280]
- 128029859: U6 spliceosomal RNA [K14280]
- 128029860: U6 spliceosomal RNA [K14280]
- 128029861: U6 spliceosomal RNA [K14280]
- 128029862: U6 spliceosomal RNA [K14280]
- 128029864: U6 spliceosomal RNA [K14280]
- 128029865: U6 spliceosomal RNA [K14280]
- 128029866: U6 spliceosomal RNA [K14280]
- 128029867: U6 spliceosomal RNA [K14280]
- 128029869: U6 spliceosomal RNA [K14280]
- 128029870: U6 spliceosomal RNA [K14280]
- 128029871: U6 spliceosomal RNA [K14280]
- 128029872: U6 spliceosomal RNA [K14280]
- 128029873: U6 spliceosomal RNA [K14280]
- 128029874: U6 spliceosomal RNA [K14280]
- 128029876: U6 spliceosomal RNA [K14280]
- 128029877: U6 spliceosomal RNA [K14280]
- 128029878: U6 spliceosomal RNA [K14280]
- 128029879: U6 spliceosomal RNA [K14280]
- 128029880: U6 spliceosomal RNA [K14280]
- 128029881: U6 spliceosomal RNA [K14280]
- 128029882: U6 spliceosomal RNA [K14280]
- 128029883: U6 spliceosomal RNA [K14280]
- 128029884: U6 spliceosomal RNA [K14280]
- 128029885: U6 spliceosomal RNA [K14280]
- 128029887: U6 spliceosomal RNA [K14280]
- 128029888: U6 spliceosomal RNA [K14280]
- 128029889: U6 spliceosomal RNA [K14280]
- 128029890: U6 spliceosomal RNA [K14280]
- 128029891: U6 spliceosomal RNA [K14280]
- 128029892: U6 spliceosomal RNA [K14280]
- 128029893: U6 spliceosomal RNA [K14280]
- 128029894: U6 spliceosomal RNA [K14280]
- 128029895: U6 spliceosomal RNA [K14280]
- 128029896: U6 spliceosomal RNA [K14280]
- 128029898: U6 spliceosomal RNA [K14280]
- 128029899: U6 spliceosomal RNA [K14280]
- 128029900: U6 spliceosomal RNA [K14280]
- prpf31 (128030569): U4/U6 small nuclear ribonucleoprotein PRP31 [K12844]
- 128030571: poly(U)-binding-splicing factor PUF60 [K12838]
- 128030771: splicing factor U2AF 65 kDa subunit [K12837]
- 128031167: coiled-coil domain-containing protein 12 [K12871]
- 128031202: RNA-binding protein 8A [K12876]
- 128031233: U1 spliceosomal RNA [K14276]
- hnrnpua (128031429): heterogeneous nuclear ribonucleoprotein U [K12888]
- 128031670: survival of motor neuron-related-splicing factor 30 [K12839]

The pathway described above: Spliceosome - Carassius gibelio (silver crucian carp)
KEGG pathway cgib03040
